Organism: Oryza sativa ssp. indica
Source: MapMan bin assignment (PLAZA 5.0)

Bacterial elicitor (12):
OsR498G0305179900.01, OsR498G0408690200.01, OsR498G1019125100.01, OsR498G0815299300.01, OsR498G0509586800.01, OsR498G0409289200.01, OsR498G0102780200.01, OsR498G1018800400.01, OsR498G0305669400.01, OsR498G0205018400.01, OsR498G0307292500.01, OsR498G0611911600.01

Fungal elicitor (11):
OsR498G0102657500.01, OsR498G0203912300.01, OsR498G0305181500.01, OsR498G0408448500.01, OsR498G0510698900.01, OsR498G0714925200.01, OsR498G0715020300.01, OsR498G0816542500.01, OsR498G0917786500.01, OsR498G0917912500.01, OsR498G1120324700.01

Nematode elicitor (1):
OsR498G0714696400.01

MapMan bin: External stimuli response > pathogen > pattern-triggered immunity (PTI) network
Identifier: 26.9.1
Parent bin: External stimuli response > pathogen
Child terms with annotated genes: External stimuli response > pathogen > pattern-triggered immunity (PTI) network > bacterial elicitor response (12); External stimuli response > pathogen > pattern-triggered immunity (PTI) network > fungal elicitor response (11); External stimuli response > pathogen > pattern-triggered immunity (PTI) network > nematode elicitor response (1)
